EMBL GEMs bacterium MS4: Reactions with no subsystem
Organism: bacterium MS4
24 reactions and 25 genes.

- NAD+ + 1-Propanol ⇌ H+ + NADH + Propanal in the cytosol. Alcohol dehydrogenase (propanol) (EC 1.1.1.202), encoded by WP_038322819.1.
- NADP+ + Butanol → Butanal + H+ + NADPH in the cytosol. Alcohol dehydrogenase (butanol) NADP depnedent (EC 1.1.1, 1.1.1.-, 1.1.1.1), encoded by WP_038325305.1.
- Arsenate + Reduced thioredoxin → Arsenite + H2O + Oxidized thioredoxin in the cytosol. Arsenate reductase (thioredoxin) (EC 1.20.4.4), encoded by WP_038325476.1.
- LL-2,6-Diaminoheptanedioate + 2-Oxoglutarate → L-Glutamate + H+ + H2O + 2,3,4,5-Tetrahydrodipicolinate in the cytosol. LL-diaminopimelate aminotransferase (EC 2.6.1.83), encoded by WP_038324023.1 or WP_038324942.1.
- 0.000215957 10-Formyltetrahydrofolate + 0.497466 L-Alanine + 0.000215957 S-Adenosyl-L-methionine + 0.286451 L-Arginine + 0.233442 L-Asparagine + 0.233442 L-Aspartate + 52.4155 ATP + 0.00504062 Calcium + 0.00504062 Chloride + 0.000557809 CoA + 9.68419e-05 Co2+ + 0.129292 CTP + 0.000686609 Cu2+ + 0.0886878 L-Cysteine + 0.0253397 DATP + 0.0261638 DCTP + 0.0261638 DGTP + 0.0253397 DTTP + 0.000215957 FAD + 0.00650293 Fe2+ + 0.00756142 Fe3+ + 0.254849 L-Glutamine + 0.254849 L-Glutamate + 0.59329 Glycine + 0.208303 GTP + 47.0666 H2O + 0.0917461 L-Histidine + 0.281354 L-Isoleucine + 0.189029 Potassium + 0.436303 L-Leucine + 0.332324 L-Lysine + 0.148832 L-Methionine + 0.00840103 Magnesium + 0.000215957 5,10-Methylenetetrahydrofolate + 0.000669178 Mn2+ + 9.68419e-05 Menaquinol 8 + 0.00177318 NAD+ + 0.000432883 NADP+ + 0.179414 L-Phenylalanine + 0.214074 L-Proline + 0.000215957 Pyridoxal 5'-phosphate + 0.000215957 Riboflavin + 0.208977 L-Serine + 0.004201 Sulfate + 0.000215957 5,6,7,8-Tetrahydrofolate + 0.000215957 Thiamine diphosphate + 0.245675 L-Threonine + 0.0550478 L-Tryptophan + 0.133541 L-Tyrosine + 0.0968419 Undecaprenyl-diphospho-N-acetylmuramoyl-(N-acetylglucosamine)-L-ala-D-glu-meso-2,6-diaminopimeloyl-D-ala-D-ala + 0.139553 UTP + 0.409798 L-Valine + 0.000330231 Zinc → 52.2462 ADP + 52.2462 H+ + 52.242 Phosphate + 0.749462 Diphosphate in the cytosol. Biomass reaction, no gene assigned.
- (S)-3-Hydroxydodecanoyl-CoA ⇌ H2O + Trans Dodec 2 enoyl CoA in the cytosol. 3 hydroxyacyl CoA dehydratase  3 hydroxydodecanoyl CoA, encoded by WP_038324077.1.
- Oxidized glutathione + 2 H2O ⇌ 2 Reduced glutathione + Hydrogen peroxide in the extracellular space. Glutathione peroxidase, encoded by WP_038325284.1.
- Acetoacetyl-CoA + H+ + NADH ⇌ NAD+ + S 3 Hydroxybutyryl CoA in the cytosol. 3 hydroxyacyl CoA dehydrogenase  acetoacetyl CoA, encoded by WP_038324083.1.
- S 3 Hydroxybutyryl CoA ⇌ Crotonoyl-CoA + H2O in the cytosol. 3 hydroxyacyl CoA dehydratase  3 hydroxybutanoyl CoA, encoded by WP_038324077.1.
- (S)-2-Acetolactate + H+ + NADPH → (R)-2,3-Dihydroxy-3-methylbutanoate + NADP+ in the cytosol. Acetohydroxy acid isomeroreductase (EC 1.1.1.86), encoded by WP_038326166.1.
- 3-Oxodecanoyl-CoA + CoA → Acetyl-CoA + Octanoyl-CoA (n-C8:0CoA) in the cytosol. 3-ketoacyl-CoA thiolase (EC 2.3.1.9), no gene assigned.
- CoA + Pyruvate + Ferredoxin (oxidized form 4:2) ⇌ Acetyl-CoA + CO2 + H+ + Ferredoxin (reduced form 4:2) in the cytosol. Pyruvate synthase, encoded by WP_038325484.1 or (WP_038325821.1 and WP_038325823.1 and WP_038325825.1 and WP_038325827.1).
- H+ + NADH + 2 NADP+ + Ferredoxin (reduced form 4:2) → NAD+ + 2 NADPH + Ferredoxin (oxidized form 4:2) in the cytosol. Ferredoxin : nadp reductase, encoded by WP_038322164.1.
- CoA + NAD+ + 2R 2 Methyl 3 oxopropanoate → CO2 + NADH + Propanoyl-CoA in the cytosol. Methylmalonate semialdehyde dehydrogenase, encoded by WP_038325370.1.
- H+ + NADH + O2 → Hydrogen peroxide + NAD+ in the cytosol. NADH oxidase (EC 1.6.3.3), encoded by WP_038322241.1 and WP_038322826.1.
- H2O + 2-Oxopent-4-enoate → 4-Hydroxy-2-oxopentanoate in the cytosol. OP4ENH3 (EC 4.2.1.80), encoded by WP_038325404.1.
- 4-Hydroxy-2-oxopentanoate → Acetaldehyde + Pyruvate in the cytosol. HOPNTAL3 (EC 4.1.3.39), encoded by WP_038325402.1.
- 3-Phospho-D-glyceroyl phosphate + ADP ⇌ 3-Phospho-D-glycerate + ATP in the cytosol. Phosphoglycerate kinase, encoded by WP_038323086.1.
- 3-Phospho-D-glycerate ⇌ D-Glycerate 2-phosphate in the cytosol. Phosphoglycerate mutase (EC 5.4.2.12), encoded by WP_038323084.1.
- 2 Reduced glutathione + S-Sulfo-L-cysteine ⇌ L-Cysteine + Oxidized glutathione + H+ + Sulfite in the cytosol. SCYSSL, no gene assigned.
- L-Cysteine + H+ + NADPH → L-Alanine + Hydrogen sulfide + NADP+ in the cytosol. Cysteine lyase (nadph), encoded by WP_038324408.1.
- H2O + L Cystathionine → 2-Oxobutanoate + L-Cysteine + Ammonium in the cytosol. Cystathionine g lyase, encoded by WP_038322965.1.
- H2O + L Cystathionine → L-Homocysteine + Ammonium + Pyruvate in the cytosol. Cystathionine b lyase, encoded by WP_038325820.1.
- L-Homocysteine + L-Serine → H2O + L Cystathionine in the cytosol. Cystathionine b synthase, no gene assigned.